A KEGG organism pathway
Organism: Corynebacterium resistens (Prokaryotes > Bacteria > Actinomycetota > Corynebacterium)
Projected from a reference pathway through KEGG orthologs, so not all of it need apply to this organism.

Genes:
  rpoB (CRES_1905): DNA-directed RNA polymerase subunit beta [K03043; EC 2.7.7.6]
  rpoC (CRES_1906): DNA-directed RNA polymerase subunit beta [K03046; EC 2.7.7.6]
  rpoA (CRES_1845): DNA-directed RNA polymerase subunit alpha [K03040; EC 2.7.7.6]
  rpoZ (CRES_1099): DNA-directed RNA polymerase subunit omega [K03060; EC 2.7.7.6]

This pathway is RNA polymerase - Corynebacterium resistens.
KEGG pathway crd03020
Class: Genetic Information Processing > Transcription
